AGORA2 Bradyrhizobium japonicum WSM2793: Vitamin B6 metabolism
Organism: Bradyrhizobium japonicum WSM2793
14 reactions and 29 genes.

1. Erythrose 4-phosphate dehydrogenase, EC 1.2.1.72
   D-Erythrose 4-phosphate + Water + Nicotinamide adenine dinucleotide <-> 4-Phospho-D-erythronate + 2 proton + Nicotinamide adenine dinucleotide - reduced  (cytosol)
   Genes: 1038866.3.3129.peg

2. Erythronate 4-phosphate (4per) dehydrogenase, EC 1.1.1.290
   4-Phospho-D-erythronate + Nicotinamide adenine dinucleotide <-> proton + Nicotinamide adenine dinucleotide - reduced + 2-Oxo-3-hydroxy-4-phosphobutanoate  (cytosol)
   Genes: 1038866.3.2160_4.peg or 1038866.3.3362_4.peg or 1038866.3.3766_4.peg or 1038866.3.3887_4.peg or 1038866.3.4003_4.peg or 1038866.3.4476_4.peg or 1038866.3.567_4.peg or 1038866.3.6473_4.peg or 1038866.3.6621_4.peg or 1038866.3.7401_4.peg or 1038866.3.7424_4.peg or 1038866.3.7809_4.peg or 1038866.3.7961_4.peg or 1038866.3.8250_4.peg

3. O-Phospho-4-hydroxy-L-threonine:2-oxoglutarate aminotransferase, EC 2.6.1.52
   L-glutamate + 2-Oxo-3-hydroxy-4-phosphobutanoate <-> 2-Oxoglutarate + O-Phospho-4-hydroxy-L-threonine  (cytosol)
   Genes: 1038866.3.3363.peg

4. 4-Hydroxy-L-threonine synthase, EC 4.2.3.1
   Water + O-Phospho-4-hydroxy-L-threonine -> 4-Hydroxy-L-threonine + hydrogenphosphate  (cytosol)
   Genes: A3AS_RS0125000 or A3AS_RS0133150 or A3AS_RS0104185

5. NAD-dependent threonine 4-phosphate dehydrogenase, EC 1.1.1.262
   Nicotinamide adenine dinucleotide + O-Phospho-4-hydroxy-L-threonine <-> 2-Amino-3-oxo-4-phosphonooxybutyrate + proton + Nicotinamide adenine dinucleotide - reduced  (cytosol)
   Genes: 1038866.3.2053_6.peg or 1038866.3.4099_6.peg or 1038866.3.5884_6.peg

6. pyridoxine 5-phosphate synthase, EC 2.6.99.2
   3-Amino-2-oxopropyl phosphate + 1-deoxy-D-xylulose 5-phosphate -> 2 Water + proton + Pyridoxine 5-phosphate + hydrogenphosphate  (cytosol)
   Genes: 1038866.3.6877.peg

7. Pyridoxine 5-Phosphate Oxidase, EC 1.4.3.5
   O2 + Pyridoxine 5-phosphate -> Hydrogen peroxide + Pyridoxal 5-phosphate  (cytosol)
   Genes: 1038866.3.5987.peg

8. Pyridoxal 5-Phosphate Phosphatase, EC 3.1.3.74
   Water + Pyridoxal 5-phosphate -> hydrogenphosphate + Pyridoxal  (cytosol)
   Genes: 1038866.3.1314_15.peg

9. Pyridoxal Kinase, EC 2.7.1.35
   ATP + Pyridoxal -> ADP + proton + Pyridoxal 5-phosphate  (cytosol)
   Genes: 1038866.3.5769_11.peg

10. pyridoxine 5-phosphate oxidase (anaerboic, EC 1.4.3.5
   Nicotinamide adenine dinucleotide + Pyridoxine 5-phosphate -> proton + Nicotinamide adenine dinucleotide - reduced + Pyridoxal 5-phosphate  (cytosol)

11. Pyridoxine biosynthesis glutamine amidotransferase, EC 2.4.2.-
   Glyceraldehyde 3-phosphate + L-glutamine + D-ribulose 5-phosphate(2-) -> L-glutamate + 3 Water + proton + hydrogenphosphate + Pyridoxal 5-phosphate  (cytosol)

12. Pyridoxamine Kinase, EC 2.7.1.35
   ATP + Pyridoxamine -> ADP + proton + Pyridoxamine 5-phosphate  (cytosol)
   Genes: A3AS_RS0139630

13. Pyridoxamine 5-Phosphate Oxidase, EC 1.4.3.5
   Water + O2 + Pyridoxamine 5-phosphate -> Hydrogen peroxide + Ammonium + Pyridoxal 5-phosphate  (cytosol)
   Genes: A3AS_RS0137505 or A3AS_RS0138290

14. Pyridoxine Kinase, EC 2.7.1.35
   ATP + Pyridoxine -> ADP + proton + Pyridoxine 5-phosphate  (cytosol)
   Genes: A3AS_RS0139630

Genes: A3AS_RS0125000, A3AS_RS0133150, A3AS_RS0104185, 1038866.3.3129.peg, 1038866.3.3363.peg, 1038866.3.5987.peg, 1038866.3.6877.peg, 1038866.3.2160_4.peg, 1038866.3.3362_4.peg, 1038866.3.3766_4.peg, 1038866.3.3887_4.peg, 1038866.3.4003_4.peg, 1038866.3.4476_4.peg, 1038866.3.567_4.peg, 1038866.3.6473_4.peg, 1038866.3.6621_4.peg, 1038866.3.7401_4.peg, 1038866.3.7424_4.peg, 1038866.3.7809_4.peg, 1038866.3.7961_4.peg, 1038866.3.8250_4.peg, 1038866.3.2053_6.peg, 1038866.3.4099_6.peg, 1038866.3.5884_6.peg, A3AS_RS0137505, A3AS_RS0138290, A3AS_RS0139630, 1038866.3.5769_11.peg, 1038866.3.1314_15.peg